Glycolysis in Methanothrix soehngenii GP6

Genome GCF_000204415.1 (Euryarchaeota); 12 of 18 orthologous groups present.

- OxdD, Oxalate decarboxylase/archaeal phosphoglucose isomerase (COG2140; EC 5.3.1.9): MCON_RS12640 (WP_013720337.1, 239 aa)
  alpha-D-glucose 6-phosphate = beta-D-fructose 6-phosphate
- RbsK, 6-phosphofructokinase, ribokinase family (COG0524; EC 2.7.1.11): MCON_RS07260 (WP_157863716.1, 326 aa)
  beta-D-fructose 6-phosphate + ATP = beta-D-fructose 1,6-bisphosphate + ADP + H(+)
- Pfk2, ADP-dependent 6-phosphofructokinase (COG4809; EC 2.7.1.146): MCON_RS00980 (WP_048131622.1, 445 aa)
  beta-D-fructose 6-phosphate + ADP = beta-D-fructose 1,6-bisphosphate + AMP + H(+)
- Fba, Fructose bisphosphate aldolase, class II (COG0191; EC 4.1.2.13): MCON_RS10715 (WP_013719986.1, 464 aa)
  beta-D-fructose 1,6-bisphosphate = D-glyceraldehyde 3-phosphate + dihydroxyacetone phosphate
- FbaB, Fructose bisphosphate aldolase, class IA (COG1830; EC 4.1.2.13): MCON_RS06310 (WP_013719178.1, 265 aa), MCON_RS13685 (WP_269798817.1, 267 aa), MCON_RS14015 (WP_048133388.1, 265 aa)
  beta-D-fructose 1,6-bisphosphate = D-glyceraldehyde 3-phosphate + dihydroxyacetone phosphate
- TpiA, Triosephosphate isomerase (COG0149; EC 5.3.1.1): MCON_RS13895 (WP_013720571.1, 221 aa)
  D-glyceraldehyde 3-phosphate = dihydroxyacetone phosphate
- GapA, Glyceraldehyde-3-phosphate dehydrogenase (COG0057; EC 1.2.1.12): MCON_RS12350 (WP_013720290.1, 384 aa)
  D-glyceraldehyde 3-phosphate + phosphate + NAD(+) = (2R)-3-phospho-glyceroyl phosphate + NADH + H(+)
- Pgk, 3-phosphoglycerate kinase (COG0126; EC 2.7.2.3): MCON_RS10015 (WP_269798796.1, 406 aa)
  (2R)-3-phosphoglycerate + ATP = (2R)-3-phospho-glyceroyl phosphate + ADP
- GpmA, Phosphoglycerate mutase, BPG-dependent (COG0588; EC 5.4.2.11): MCON_RS06005 (WP_013719119.1, 205 aa)
  (2R)-2-phosphoglycerate = (2R)-3-phosphoglycerate
- GpmI, Phosphoglycerate mutase, BPG-independent (COG0696; EC 5.4.2.12): MCON_RS05945 (WP_013719110.1, 434 aa), MCON_RS11575 (WP_013720148.1, 509 aa)
  (2R)-2-phosphoglycerate = (2R)-3-phosphoglycerate
- ApgM, Phosphoglycerate mutase, BPG-independent, archaeal type (COG3635; EC 5.4.2.12): MCON_RS06185 (WP_013719153.1, 391 aa)
  (2R)-2-phosphoglycerate = (2R)-3-phosphoglycerate
- Eno, Enolase (COG0148; EC 4.2.1.11): MCON_RS00655 (WP_013718122.1, 416 aa)
  (2R)-2-phosphoglycerate = phosphoenolpyruvate + H2O
Not found in this genome: Glk (COG0837), Hxk (COG5026), Pgi (COG0166), PfkA (COG0205), Fba1 (COG3588), PykF (COG0469)
